Glycolysis in Pseudochelatococcus contaminans

Class: Carbohydrate degradation. Proteins placed by automatic annotation (unreviewed entries).

Sub-pathway: D-glyceraldehyde 3-phosphate and glycerone phosphate from D-glucose
Step 2 of 4: glucose-6-phosphate isomerase (EC 5.3.1.9). Genes: pgi (FHS81_001564, A0A7W6EH39)
  alpha-D-glucose 6-phosphate = beta-D-fructose 6-phosphate [RHEA:11816]
Step 4 of 4: fructose-bisphosphate aldolase (EC 4.1.2.13). Genes: FHS81_001136 (A0A7W5Z2T1)
  beta-D-fructose 1,6-bisphosphate = D-glyceraldehyde 3-phosphate + dihydroxyacetone phosphate [RHEA:14729]

Sub-pathway: D-glyceraldehyde 3-phosphate from glycerone phosphate
Step 1 of 1: triose-phosphate isomerase (EC 5.3.1.1). Genes: tpiA (FHS81_000454, A0A7W6EEX9)
  D-glyceraldehyde 3-phosphate = dihydroxyacetone phosphate [RHEA:18585]

Sub-pathway: pyruvate from D-glyceraldehyde 3-phosphate
Step 2 of 5: phosphoglycerate kinase (EC 2.7.2.3). Genes: pgk (FHS81_001135, A0A7W5Z2T3)
  (2R)-3-phosphoglycerate + ATP = (2R)-3-phospho-glyceroyl phosphate + ADP [RHEA:14801]
Step 3 of 5: phosphoglycerate mutase (2,3-diphosphoglycerate-dependent) (EC 5.4.2.11); phosphoglycerate mutase (2,3-diphosphoglycerate-independent) (EC 5.4.2.12). Genes: gpmA (FHS81_000471, A0A7W6EFN3)
  (2R)-2-phosphoglycerate = (2R)-3-phosphoglycerate [RHEA:15901]
Step 4 of 5: phosphopyruvate hydratase (EC 4.2.1.11). Genes: eno (FHS81_001290, A0A7W5Z3M0)
  (2R)-2-phosphoglycerate = phosphoenolpyruvate + H2O [RHEA:10164]
